# Pyrimidine metabolism - Erythrobacter aureus
KEGG pathway err00240
Organism: Erythrobacter aureus (Prokaryotes > Bacteria > Alphaproteobacteria > Erythrobacter)
The steps and any description are KEGG's general ones. This genome's genes are matched to them by orthology.
Only part of this genome's gene assignments is listed here.
Class: Metabolism > Nucleotide metabolism

[Pyrimidine deoxyribonucleotide biosynthesis, UDP => dTTP (module M00938, complete in this genome)]
1. UDP => dUDP. dUDP + Thioredoxin disulfide + H2O <=> Thioredoxin + UDP (R02018, EC 1.17.4.1). Catalysed by ribonucleoside-diphosphate reductase alpha chain: DVR09_01280, DVR09_15010; ribonucleoside-diphosphate reductase beta chain: DVR09_01265, DVR09_15000.
2. dUDP <=> dUTP. ATP + dUDP <=> ADP + dUTP (R02331, EC 2.7.4.6). Catalysed by nucleoside-diphosphate kinase: DVR09_12685.
3. dUTP => dUMP. dUTP + H2O <=> dUMP + Diphosphate (R02100, EC 3.6.1.23). Catalysed by dUTP diphosphatase: DVR09_04115.
4. dUMP => dTMP. dUMP + 5,10-Methylenetetrahydrofolate <=> Dihydrofolate + dTMP (R02101, EC 2.1.1.45). Catalysed by thymidylate synthase: thyA (DVR09_08855), thyA (DVR09_14775).
5. dTMP => dTDP. ATP + dTMP <=> ADP + dTDP (R02094, EC 2.7.4.9). Catalysed by dTMP kinase: tmk (DVR09_09895), tmk (DVR09_14910).
6. dTDP <=> dTTP. ATP + dTDP <=> ADP + dTTP (R02093, EC 2.7.4.6). Catalysed by nucleoside-diphosphate kinase: DVR09_12685.

[Deoxyribonucleotide biosynthesis, ADP/GDP/CDP/UDP => dATP/dGTP/dCTP/dUTP (module M00053, complete in this genome)]
1. ADP => dADP. dADP + Thioredoxin disulfide + H2O <=> Thioredoxin + ADP (R02017, EC 1.17.4.1). Catalysed by ribonucleoside-diphosphate reductase alpha chain: DVR09_01280, DVR09_15010; ribonucleoside-diphosphate reductase beta chain: DVR09_01265, DVR09_15000.
2. dADP => dATP. ATP + dADP <=> ADP + dATP (R01137, EC 2.7.4.6). Catalysed by nucleoside-diphosphate kinase: DVR09_12685.
3. New starting compound: GDP => dGDP. dGDP + Thioredoxin disulfide + H2O <=> GDP + Thioredoxin (R02019, EC 1.17.4.1). Catalysed by ribonucleoside-diphosphate reductase alpha chain: DVR09_01280, DVR09_15010; ribonucleoside-diphosphate reductase beta chain: DVR09_01265, DVR09_15000.
4. dGDP => dGTP. ATP + dGDP <=> ADP + dGTP (R01857, EC 2.7.4.6). Catalysed by nucleoside-diphosphate kinase: DVR09_12685.
5. New starting compound: CDP => dCDP. dCDP + Thioredoxin disulfide + H2O <=> Thioredoxin + CDP (R02024, EC 1.17.4.1). Catalysed by ribonucleoside-diphosphate reductase alpha chain: DVR09_01280, DVR09_15010; ribonucleoside-diphosphate reductase beta chain: DVR09_01265, DVR09_15000.
6. dCDP <=> dCTP. ATP + dCDP <=> ADP + dCTP (R02326, EC 2.7.4.6). Catalysed by nucleoside-diphosphate kinase: DVR09_12685.
7. New starting compound: UDP => dUDP. Reaction R02018 (DVR09_01280, DVR09_15010, DVR09_01265, DVR09_15000), as in step 1 of module M00938.
8. dUDP <=> dUTP. Reaction R02331 (DVR09_12685), as in step 2 of module M00938.

[De novo pyrimidine biosynthesis, glutamine (+ PRPP) => UMP (module M00051, partly present)]
1. L-Glutamine => Carbamoyl phosphate. 2 ATP + L-Glutamine + HCO3- + H2O <=> 2 ADP + Orthophosphate + L-Glutamate + Carbamoyl phosphate (R00575, EC 6.3.5.5). Catalysed by carbamoyl-phosphate synthase large subunit: DVR09_09425; carbamoyl-phosphate synthase small subunit: DVR09_09410.
2. Carbamoyl phosphate => N-Carbamoyl-L-aspartate. Carbamoyl phosphate + L-Aspartate <=> Orthophosphate + N-Carbamoyl-L-aspartate (R01397, EC 2.1.3.2). Catalysed by aspartate carbamoyltransferase catalytic subunit: DVR09_05620.
3. N-Carbamoyl-L-aspartate <=> (S)-Dihydroorotate. (S)-Dihydroorotate + H2O <=> N-Carbamoyl-L-aspartate (R01993, EC 3.5.2.3). Catalysed by dihydroorotase: DVR09_05625, DVR09_07225.
4. (S)-Dihydroorotate <=> Orotate. (S)-Dihydroorotate + Quinone <=> Orotate + Hydroquinone (R01868, EC 1.3.5.2). Catalysed by dihydroorotate dehydrogenase: DVR09_02515.
5. Orotate + 5-Phospho-alpha-D-ribose 1-diphosphate <=> Orotidine 5'-phosphate. Orotidine 5'-phosphate + Diphosphate <=> Orotate + 5-Phospho-alpha-D-ribose 1-diphosphate (R01870, EC 2.4.2.10). Catalysed by orotate phosphoribosyltransferase: DVR09_07115.
6. Orotidine 5'-phosphate => UMP. Orotidine 5'-phosphate <=> UMP + CO2 (R00965, EC 4.1.1.23). Catalysed by orotidine-5'-phosphate decarboxylase: DVR09_11165.

[Pyrimidine ribonucleotide biosynthesis, UMP => UDP/UTP,CDP/CTP (module M00052, partly present)]
1. UMP <=> UDP. ATP + UMP <=> ADP + UDP (R00158, EC 2.7.4.22). Catalysed by uridylate kinase: DVR09_07715.
2. UDP <=> UTP. ATP + UDP <=> ADP + UTP (R00156, EC 2.7.4.6). Catalysed by nucleoside-diphosphate kinase: DVR09_12685.
3. UTP => CTP. Reaction R00571 or R00573.
4. CTP <=> CDP. ATP + CDP <=> ADP + CTP (R00570, EC 2.7.4.6). Catalysed by nucleoside-diphosphate kinase: DVR09_12685.

[Further reactions]
- 3-Oxopropanoate => 3-Hydroxypropanoate. 3-Hydroxypropanoate + NADP+ <=> 3-Oxopropanoate + NADPH + H+ (R09289, EC 1.1.1.-). Catalysed by 3-hydroxypropanoate dehydrogenase: DVR09_12280.
- UMP => Uridine. UMP + H2O <=> Uridine + Orthophosphate (R00963, EC 3.1.3.5). Catalysed by 5'/3'-nucleotidase: DVR09_05295.
- dUMP => dUDP. ATP + dUMP <=> ADP + dUDP (R02098, EC 2.7.4.9). Catalysed by dTMP kinase: tmk.
- dUMP => Deoxyuridine. dUMP + H2O <=> Deoxyuridine + Orthophosphate (R02102, EC 3.1.3.5). Catalysed by 5'/3'-nucleotidase: DVR09_05295.
- Deoxyuridine => dUMP. ATP + Deoxyuridine <=> ADP + dUMP (R02099, EC 2.7.1.21). Catalysed by thymidine kinase: DVR09_13210.
- dTMP => Thymidine. dTMP + H2O <=> Thymidine + Orthophosphate (R01569, EC 3.1.3.5). Catalysed by 5'/3'-nucleotidase: DVR09_05295.
- Thymidine => dTMP. ATP + Thymidine <=> ADP + dTMP (R01567, EC 2.7.1.21). Catalysed by thymidine kinase: DVR09_13210.
- dTTP => dTMP. dTTP + H2O <=> dTMP + Diphosphate (R11323, EC 3.6.1.9, 3.6.1.-). Catalysed by nucleoside triphosphate diphosphatase: DVR09_09920; nucleoside triphosphate pyrophosphatase: maf (DVR09_06890).
- UTP => UMP. UTP + H2O <=> UMP + Diphosphate (R00662, EC 3.6.1.9, 3.6.1.-). Catalysed by nucleoside triphosphate diphosphatase: DVR09_09920; nucleoside triphosphate pyrophosphatase: maf.
- UTP => dUTP. UTP + Formate <=> dUTP + CO2 + H2O (R11635, EC 1.1.98.6). Catalysed by ribonucleoside-triphosphate reductase (formate): DVR09_08060.
- CTP => CMP. CTP + H2O <=> CMP + Diphosphate (R00515, EC 3.6.1.9, 3.6.1.-). Catalysed by nucleoside triphosphate diphosphatase: DVR09_09920; nucleoside triphosphate pyrophosphatase: maf.
- CMP => Cytidine. CMP + H2O <=> Cytidine + Orthophosphate (R00511, EC 3.1.3.5). Catalysed by 5'/3'-nucleotidase: DVR09_05295.
- CMP <=> CDP. ATP + CMP <=> ADP + CDP (R00512, EC 2.7.4.25). Catalysed by CMP/dCMP kinase: DVR09_11080.
- dCMP => Deoxycytidine. dCMP + H2O <=> Deoxycytidine + Orthophosphate (R01664, EC 3.1.3.5). Catalysed by 5'/3'-nucleotidase: DVR09_05295.
- dCMP <=> dCDP. ATP + dCMP <=> ADP + dCDP (R01665, EC 2.7.4.25). Catalysed by CMP/dCMP kinase: DVR09_11080.
- 2'-Deoxy-5-hydroxymethylcytidine-5'-diphosphate => 2'-Deoxy-5-hydroxymethylcytidine-5'-triphosphate. 2'-Deoxy-5-hydroxymethylcytidine-5'-diphosphate + ATP <=> 2'-Deoxy-5-hydroxymethylcytidine-5'-triphosphate + ADP (R00139, EC 2.7.4.6). Catalysed by nucleoside-diphosphate kinase: DVR09_12685.
- Deoxycytidine => Deoxyuridine. Deoxycytidine + H2O <=> Deoxyuridine + Ammonia (R02485, EC 3.5.4.5). Catalysed by cytidine deaminase: DVR09_04435.
- dCTP => dUTP. dCTP + H2O <=> dUTP + Ammonia (R02325, EC 3.5.4.13). Catalysed by dCTP deaminase: DVR09_03865.
- Cytidine => Uridine. Cytidine + H2O <=> Uridine + Ammonia (R01878, EC 3.5.4.5). Catalysed by cytidine deaminase: DVR09_04435.
- CTP => dCTP. CTP + Formate <=> dCTP + CO2 + H2O (R11636, EC 1.1.98.6). Catalysed by ribonucleoside-triphosphate reductase (formate): DVR09_08060.
- 3'-UMP => Uridine. 3'-UMP + H2O <=> Uridine + Orthophosphate (R01877, EC 3.1.3.6). Catalysed by 5'/3'-nucleotidase: DVR09_05295.
- 3'-CMP => Cytidine. 3'-CMP + H2O <=> Cytidine + Orthophosphate (R02370, EC 3.1.3.6). Catalysed by 5'/3'-nucleotidase: DVR09_05295.

[Modules complete in this genome]
- Deoxyribonucleotide biosynthesis, ADP/GDP/CDP/UDP => dATP/dGTP/dCTP/dUTP (M00053)
- Pyrimidine deoxyribonucleotide biosynthesis, UDP => dTTP (M00938)
